A KEGG organism pathway
Organism: Rippkaea orientalis PCC 8801 (Prokaryotes > Bacteria > Cyanobacteriota > Rippkaea)
Derived from the reference map by orthology, which does not show that the pathway is active here.

Reaction sequence 1 (genes listed for only part of it)
(1) 5-Phospho-alpha-D-ribose 1-diphosphate <=> 1-(5-Phospho-D-ribosyl)-ATP. 1-(5-Phospho-D-ribosyl)-ATP + Diphosphate <=> ATP + 5-Phospho-alpha-D-ribose 1-diphosphate (R01071, EC 2.4.2.17). Catalysed by ATP phosphoribosyltransferase: PCC8801_3353; ATP phosphoribosyltransferase regulatory subunit: PCC8801_1354.
(2) 1-(5-Phospho-D-ribosyl)-ATP => Phosphoribosyl-AMP. 1-(5-Phospho-D-ribosyl)-ATP + H2O <=> Phosphoribosyl-AMP + Diphosphate (R04035, EC 3.6.1.31). Catalysed by phosphoribosyl-AMP cyclohydrolase / phosphoribosyl-ATP pyrophosphohydrolase: PCC8801_2700.
(3) Phosphoribosyl-AMP => 5-(5-Phospho-D-ribosylaminoformimino)-1-(5-phosphoribosyl)-imidazole-4-carboxamide. Phosphoribosyl-AMP + H2O <=> 5-(5-Phospho-D-ribosylaminoformimino)-1-(5-phosphoribosyl)-imidazole-4-carboxamide (R04037, EC 3.5.4.19). Catalysed by phosphoribosyl-AMP cyclohydrolase / phosphoribosyl-ATP pyrophosphohydrolase: PCC8801_2700.
(4) 5-(5-Phospho-D-ribosylaminoformimino)-1-(5-phosphoribosyl)-imidazole-4-carboxamide <=> N-(5'-Phospho-D-1'-ribulosylformimino)-5-amino-1-(5''-phospho-D-ribosyl)-4-imidazolecarboxamide (R04640, EC 5.3.1.16). Catalysed by phosphoribosylformimino-5-aminoimidazole carboxamide ribotide isomerase: PCC8801_0331.
(5) N-(5'-Phospho-D-1'-ribulosylformimino)-5-amino-1-(5''-phospho-D-ribosyl)-4-imidazolecarboxamide => D-erythro-1-(Imidazol-4-yl)glycerol 3-phosphate. N-(5'-Phospho-D-1'-ribulosylformimino)-5-amino-1-(5''-phospho-D-ribosyl)-4-imidazolecarboxamide + L-Glutamine <=> D-erythro-1-(Imidazol-4-yl)glycerol 3-phosphate + 1-(5'-Phosphoribosyl)-5-amino-4-imidazolecarboxamide + L-Glutamate (R04558, EC 4.3.2.10). Catalysed by imidazole glycerol-phosphate synthase subunit HisF: PCC8801_0686; imidazole glycerol-phosphate synthase subunit HisH: PCC8801_1502.
(6) D-erythro-1-(Imidazol-4-yl)glycerol 3-phosphate => 3-(Imidazol-4-yl)-2-oxopropyl phosphate. D-erythro-1-(Imidazol-4-yl)glycerol 3-phosphate <=> 3-(Imidazol-4-yl)-2-oxopropyl phosphate + H2O (R03457, EC 4.2.1.19). Catalysed by imidazoleglycerol-phosphate dehydratase: PCC8801_0092.
(7) 3-(Imidazol-4-yl)-2-oxopropyl phosphate <=> L-Histidinol phosphate. L-Histidinol phosphate + 2-Oxoglutarate <=> 3-(Imidazol-4-yl)-2-oxopropyl phosphate + L-Glutamate (R03243, EC 2.6.1.9). Catalysed by histidinol-phosphate aminotransferase: PCC8801_1472.
(8) L-Histidinol phosphate => L-Histidinol. Reaction R03013. No gene is listed for this step.
(9) L-Histidinol => L-Histidinal. L-Histidinol + NAD+ <=> L-Histidinal + NADH + H+ (R03012, EC 1.1.1.23). Catalysed by histidinol dehydrogenase: PCC8801_0205, PCC8801_2651.
(10) L-Histidinal => L-Histidine. L-Histidinal + H2O + NAD+ <=> L-Histidine + NADH + H+ (R01163, EC 1.1.1.23). Catalysed by histidinol dehydrogenase: PCC8801_0205, PCC8801_2651.

Further reactions
  L-Histidine => Hercynine. L-Histidine + 3 S-Adenosyl-L-methionine + H+ <=> Hercynine + 3 S-Adenosyl-L-homocysteine (R01169, EC 2.1.1.44). Catalysed by L-histidine Nalpha-methyltransferase: PCC8801_3404.
  Imidazole-4-acetaldehyde => Imidazole-4-acetate. Imidazole-4-acetaldehyde + NAD+ + H2O <=> Imidazole-4-acetate + NADH + H+ (R04065, EC 1.2.1.3). Catalysed by aldehyde dehydrogenase (NAD+): PCC8801_1527.
  N-Formyl-L-aspartate => L-Aspartate. N-Formyl-L-aspartate + H2O <=> Formate + L-Aspartate (R00526, EC 3.5.1.15). Catalysed by aspartoacylase: PCC8801_0363.
  N-Methylhistamine => Methylimidazole acetaldehyde. N-Methylhistamine + H2O + Oxygen <=> Methylimidazole acetaldehyde + Ammonia + Hydrogen peroxide (R04674, EC 1.4.3.4). Catalysed by monoamine oxidase: PCC8801_0817, PCC8801_3473.

This pathway is Histidine metabolism - Rippkaea orientalis PCC 8801.
KEGG pathway cyp00340
Class: Metabolism > Amino acid metabolism
